Ether lipid metabolism - Microlunatus phosphovorus
KEGG pathway mph00565
Organism: Microlunatus phosphovorus (Prokaryotes > Bacteria > Actinomycetota > Microlunatus)
Derived from the reference map by orthology, which does not show that the pathway is active here.
Class: Metabolism > Lipid metabolism

[Reactions]
Acylglycerone phosphate => O-Alkylglycerone phosphate. Acylglycerone phosphate + Long-chain alcohol <=> O-Alkylglycerone phosphate + Long-chain acid anion (R04311, EC 2.5.1.26). Catalysed by alkyldihydroxyacetonephosphate synthase: MLP_01180.
